TCA cycle in Streptomyces flavovariabilis NRRL B 16367
Subsystem of EMBL GEMs Streptomyces flavovariabilis NRRL B 16367, a genome-scale metabolic model of Streptomyces flavovariabilis NRRL B 16367. It holds 4 reactions and 4 genes.
The model file names no subsystems; reactions are grouped by the subsystem or pathway that their identifiers have in BiGG, VMH, KEGG or MetaCyc, so a group may be only a fragment of its pathway.

- 2-Oxoglutarate + CoA + H+ + Oxidized ferredoxin -> CO2 + Succinyl-CoA + Reduced ferredoxin in the cytosol. 2-oxoglutarate synthase (rev) (EC 1.2.7.3), no gene assigned.
- ATP + Bicarbonate + Pyruvate -> ADP + H+ + Oxaloacetate + Phosphate in the cytosol. Pyruvate carboxylase (EC 6.4.1.1), encoded by WP_045296105.1.
- NAD+ + Dihydrolipoamide -> H+ + NADH + Lipoamide in the cytosol. Pyruvate dehydrogenase (dihydrolipoamide dehydrogenase) reversible (EC 1.8.1.4), encoded by WP_031143683.1 or (WP_031132786.1 and WP_031135714.1).
- 2-Oxoglutarate + H+ + Lipoamide <-> CO2 + S Succinyldihydrolipoamide in the cytosol. Oxoglutarate dehydrogenase (lipoamide) (EC 1.2.4.2), no gene assigned.

Genes: WP_045296105.1, WP_031143683.1, WP_031132786.1, WP_031135714.1